Organism: Halopseudomonas pachastrellae. Proteins placed by automatic annotation (unreviewed entries).

Member: acyl phosphate:glycerol-3-phosphate acyltransferase (EC 2.3.1.275). Genes: plsY (BXT89_06265, A0A1S8DH45)
  an acyl phosphate + sn-glycerol 3-phosphate = a 1-acyl-sn-glycero-3-phosphate + phosphate [RHEA:34075]
Member: phosphate acyltransferase (EC 2.3.1.274). Genes: plsX (BXT89_06620, A0A1S8DHZ5)
  a fatty acyl-[ACP] + phosphate = an acyl phosphate + holo-[ACP] [RHEA:42292]

Pathway: phospholipid metabolism (lipid metabolism) in Halopseudomonas pachastrellae.
